A KEGG organism pathway
Organism: Hydrogenophaga crassostreae (Prokaryotes > Bacteria > Betaproteobacteria > Hydrogenophaga)
Derived from the reference map by orthology, which does not show that the pathway is active here.
Only part of this genome's gene assignments is listed here.

## Reaction sequence 1
1) D-Glucose 1-phosphate => dTDP-glucose. dTTP + D-Glucose 1-phosphate <=> Diphosphate + dTDP-glucose (R02328, EC 2.7.7.24). Catalysed by glucose-1-phosphate thymidylyltransferase: LPB072_07195.
2) dTDP-glucose => dTDP-4-oxo-6-deoxy-D-glucose. dTDP-glucose <=> dTDP-4-oxo-6-deoxy-D-glucose + H2O (R06513, EC 4.2.1.46). Catalysed by dTDP-glucose 4,6-dehydratase: LPB072_07205.
3) dTDP-4-oxo-6-deoxy-D-glucose <=> dTDP-4-dehydro-beta-L-rhamnose (R06514, EC 5.1.3.13). Catalysed by dTDP-4-dehydrorhamnose 3,5-epimerase: LPB072_07190.
4) dTDP-4-dehydro-beta-L-rhamnose => dTDP-L-rhamnose. dTDP-L-rhamnose + NADP+ <=> dTDP-4-dehydro-beta-L-rhamnose + NADPH + H+ (R02777, EC 1.1.1.133). Catalysed by dTDP-4-dehydrorhamnose reductase: LPB072_07200.

This pathway is Polyketide sugar unit biosynthesis - Hydrogenophaga crassostreae.
KEGG pathway hyl00523
Class: Metabolism > Metabolism of terpenoids and polyketides

## Modules complete in this genome
- dTDP-L-Rha biosynthesis, Glc-1P => dTDP-L-Rha (M00793)
